L-rhamnose metabolism in Yoonia ponticola

Class: Carbohydrate metabolism. Proteins placed by automatic annotation (unreviewed entries).

Member: L-rhamnose mutarotase (EC 5.1.3.32). Genes: rhaM (FHS72_001465, A0A7W9EXM5)
  alpha-L-rhamnose = beta-L-rhamnose [RHEA:25584]
